KRT17: predicted functional interactions
Reactome functional interaction network. Organism: Homo sapiens.

- KRT17 has a predicted functional interaction (classifier score) with KRT10 (0.92), KRT14 (0.89), KRT16 (0.94).